Glutathione metabolism in Paracoccus haematequi

Class: Sulfur metabolism. Proteins placed by automatic annotation (unreviewed entries).

Member: gamma-glutamyltransferase (EC 2.3.2.2); glutathione gamma-glutamate hydrolase (EC 3.4.19.13). Genes: acyI_1 (PARHAE_02017, A0A3S4DBL4)
  an N-terminal (5-L-glutamyl)-[peptide] + an alpha-amino acid = 5-L-glutamyl amino acid + an N-terminal L-alpha-aminoacyl-[peptide] [RHEA:23904]
  an S-substituted glutathione + H2O = an S-substituted L-cysteinylglycine + L-glutamate [RHEA:59468]
  glutathione + H2O = L-cysteinylglycine + L-glutamate [RHEA:28807]
Member: glutathione gamma-glutamate hydrolase (EC 3.4.19.13); gamma-glutamyltransferase (EC 2.3.2.2). Genes: acyI_2 (PARHAE_03485, A0A3S4EU07), ggt (PARHAE_00136, A0A447IHI2)
  glutathione + H2O = L-cysteinylglycine + L-glutamate [RHEA:28807]
  an S-substituted glutathione + H2O = an S-substituted L-cysteinylglycine + L-glutamate [RHEA:59468]
  an N-terminal (5-L-glutamyl)-[peptide] + an alpha-amino acid = 5-L-glutamyl amino acid + an N-terminal L-alpha-aminoacyl-[peptide] [RHEA:23904]
